pyruvate fermentation to ethanol II

Organism: Nelumbo nucifera
Source: SacredlotusCyc enzyme list, placed on PMN pathways by enzyme name (computationally predicted pathway/genome database)

Steps:
1. H+ + pyruvate => acetaldehyde + CO2 (EC 4.1.1.1; RXN-6161)
   enzyme: pyruvate decarboxylase, encoded by LOC104612119, LOC104613082, LOC104613083, LOC104602557, LOC104594948, LOC104594950, LOC104597315
2. acetaldehyde + NADH + H+ <=> ethanol + NAD+ (EC 1.1.1.1; ALCOHOL-DEHYDROG-RXN)
   enzyme: alcohol dehydrogenase, encoded by LOC104593731, LOC104587947, LOC104587950, LOC104602100, LOC104602724, LOC104604654, LOC104591592, LOC104608646

Genes (15): LOC104612119, LOC104613082, LOC104613083, LOC104602557, LOC104594948, LOC104594950, LOC104597315, LOC104593731, LOC104587947, LOC104587950, LOC104602100, LOC104602724, LOC104604654, LOC104591592, LOC104608646

Identifier: PWY-5486
Synonyms: pyruvic acid fermentation to ethanol II
Pathway class: Pyruvate Fermentation to Ethanol
Linked pathways: pyruvate -> chitin deacetylation
Evidence in the reference record: computational

Summary (from the reference record of this pathway):
Plants need to be able to survive under low oxygen conditions, for example, during flooding. In order to be able to maintain glycolysis under these conditions, they need to regenerate NAD+ through fermentation. There is evidence for the presence of the two enzymes required for the conversion of pyruvate to ethanol via an acetaldehyde intermediate in Arabidopsis [PMID 12857811]. In general, this is a common natural pathway that is also used for the generation of alcoholic beverages and breads. The enzyme pyruvate decarboxylase (PDC) catalyzes the key step of this pathway. This enzyme is common in higher plants and fungi, but is rare in prokaryotes, and completely absent in animals[PMID 9655927]. The only prokaryotes in which PDC activity has been confirmed (as of 2007) are Zymomonas mobilis, Sarcina ventriculi, Clostridium botulinum, Acetobacter species and Erwinia amylovora. While the pathway in mostly known for its occurence in yeast, it is also common in higher plants upon conditions of oxygen deprivation caused by flooding (see sucrose degradation II (sucrose synthase)). General Background This pathway describes a fermentation of pyruvate to ethanol, a common natural pathway that is also used for the generation of alcoholic beverages and breads. The enzyme ENZRXN-12106 (PDC) catalyzes the key step of this pathway. This enzyme is common in higher plants and fungi, but is rare in prokaryotes, and completely absent in animals [PMID 9655927]. The only prokaryotes in which PDC activity has been confirmed (as of 2007) are Zymomonas mobilis, Clostridium ventriculi, Clostridium botulinum, Acetobacter species and Erwinia amylovora. While the pathway in mostly known for its occurence in yeast, it is also common in higher plants upon conditions of oxygen deprivation caused by flooding (see sucrose degradation II (sucrose synthase)).
